Propanoate metabolism in Listeria innocua serovar 6a (strain CLIP 11262)
Subsystem of Path2Models BMID000000141186, a genome-scale metabolic model of Listeria innocua serovar 6a (strain CLIP 11262). It holds 19 reactions and 22 genes.
The model assigns no subsystems; reactions are grouped by the KEGG pathway of their KEGG reaction, so a group may be only a fragment of its pathway. Arrows are two-way because the pipeline did not curate directions.

1. Acetyl-CoA:acetyl-CoA C-acetyltransferase (MNXR341_i), EC 2.3.1.16, 2.3.1.9
   CoA + acetoacetyl-CoA(4-) ⇌ 2 acetyl-CoA(4-)  (intracellular)
   Genes: LIN_RS07410
   KEGG R00238

2. 3-Oxopropanoate:NAD+ oxidoreductase (decarboxylating, CoA-acetylating) (MNXR3607_i), EC 1.2.1.-, 1.2.1.18, 1.2.1.27
   CoA + 3-oxopropanoate + NAD(+) ⇌ NADH(2-) + CO(2) + acetyl-CoA(4-)  (intracellular)
   Genes: iolA
   KEGG R00705

3. 3-Oxopropanoate:NADP+ oxidoreductase (decarboxylating, CoA-acetylating) (MNXR5704_i), EC 1.2.1.-, 1.2.1.18
   CO(2) + acetyl-CoA(4-) + NADPH ⇌ CoA + 3-oxopropanoate + NADP(+)  (intracellular)
   Genes: iolA
   KEGG R00706

4. 3-oxopropanoate:NADP+ oxidoreductase (CoA-malonylating) (MNXR8994_i), EC 1.2.1.-, 1.2.1.18, 1.2.1.75
   H(+) + malonyl-CoA(5-) + NADPH ⇌ CoA + 3-oxopropanoate + NADP(+)  (intracellular)
   Genes: iolA
   KEGG R00740

5. Acetyl-CoA:propanoate CoA-transferase (MNXR8460_i), EC 2.8.3.1
   acetate + propionyl-CoA(4-) ⇌ acetyl-CoA(4-) + propionate  (intracellular)
   Genes: LIN_RS11700
   KEGG R00928

6. Acetyl-CoA:carbon-dioxide ligase (ADP-forming) (MNXR358_i), EC 6.4.1.2
   H(+) + malonyl-CoA(5-) + ADP + phosphate ⇌ acetyl-CoA(4-) + ATP + bicarbonate  (intracellular)
   Genes: accB or accC or LIN_RS08180 or accD
   KEGG R00742

7. ATP:propanoate adenylyltransferase (MNXR5887_i), EC 2.8.3.1, 6.2.1.1, 6.2.1.17
   H(+) + ATP + propionate ⇌ diphosphate(3-) + propanoyl-AMP(1-)  (intracellular)
   Genes: mbcS
   KEGG R01354

8. Propionyladenylate:CoA propionyltransferase (MNXR5630_i), EC 6.2.1.1, 6.2.1.17
   H(+) + AMP + propionyl-CoA(4-) ⇌ CoA + propanoyl-AMP(1-)  (intracellular)
   Genes: mbcS
   KEGG R00926

9. ATP:propanoate phosphotransferase (MNXR4375_i), EC 2.7.2.1, 2.7.2.15
   ATP + propionate ⇌ propanoyl phosphate + ADP  (intracellular)
   Genes: LIN_RS05770 or LIN_RS08225
   KEGG R01353

10. propanoyl-CoA:phosphate propanoyltransferase (MNXR4501_i), EC 2.3.1.8, 2.3.1.n10
   CoA + propanoyl phosphate ⇌ propionyl-CoA(4-) + phosphate  (intracellular)
   Genes: pta or LIN_RS05730
   KEGG R00921

11. (S)-Methylmalonate semialdehyde:NAD+ oxidoreductase (CoA-propanoylating) (MNXR3609_i), EC 1.2.1.27
   CoA + NAD(+) + (S)-methylmalonate semialdehyde ⇌ NADH(2-) + CO(2) + propionyl-CoA(4-)  (intracellular)
   Genes: iolA
   KEGG R00935

12. Propane-1,3-diol:NAD+ 1-oxidoreductase (MNXR15038_i), EC 1.1.1.1, 1.1.1.202
   H(+) + NADH(2-) + propanal ⇌ propan-1-ol + NAD(+)  (intracellular)
   Genes: LIN_RS05760
   KEGG R02377

13. propanal:NAD+ oxidoreductase (CoA-acylating) (MNXR3606_i), EC 1.2.1.10, 1.2.1.27
   H(+) + NADH(2-) + propionyl-CoA(4-) ⇌ CoA + NAD(+) + propanal  (intracellular)
   Genes: LIN_RS05755
   KEGG R09097

14. 3-Oxopropanoate:NAD+ oxidoreductase (decarboxylating, CoA-acetylating) (MNXR15324_i), EC 1.2.1.18
   H(+) + NADH(2-) + (R)-methylmalonyl-CoA(5-) ⇌ CoA + NAD(+) + (S)-methylmalonate semialdehyde  (intracellular)
   Genes: iolA
   KEGG R03381

15. 2-Hydroxybutyrate:NAD+ oxidoreductase (MNXR96_i), EC 1.1.1.27
   H(+) + NADH(2-) + 2-oxobutanoate ⇌ 2-hydroxybutyrate + NAD(+)  (intracellular)
   Genes: LIN_RS01225 or LIN_RS07990 or LIN_RS09040
   KEGG R01000

16. propane-1,2-diol hydro-lyase (MNXR7633_i), EC 4.2.1.28
   H2O + propanal ⇌ propane-1,2-diol  (intracellular)
   Genes: LIN_RS05695 or LIN_RS05700 or LIN_RS05705
   KEGG R02376

17. propanoyl-CoA:formate C-propanoyltransferase (MNXR3938_i), EC 2.3.1.54
   formate + propionyl-CoA(4-) ⇌ CoA + 2-oxobutanoate  (intracellular)
   Genes: pflB or pflB
   KEGG R06987

18. lactoyl-CoA:propanoate CoA-transferase (MNXR14826_i), EC 2.8.3.1
   (S)-lactate + propionyl-CoA(4-) ⇌ lactoyl-CoA(4-) + propionate  (intracellular)
   Genes: LIN_RS11700
   KEGG R01449

19. glycerone-phosphate phosphate-lyase (methylglyoxal-forming) (MNXR3520_i), EC 4.2.3.3
   methylglyoxal + phosphate ⇌ glycerone phosphate  (intracellular)
   Genes: mgsA
   KEGG R01016